Predicted complex ADCK5-ATXN10-C19orf38-C3orf18 and others
Organism: Homo sapiens
Complex Portal accession: CPX-26179

Components:
1. C19orf38 (Protein HIDE1, UniProt A8MVS5)
2. IKBKB (Inhibitor of nuclear factor kappa-B kinase subunit beta, UniProt O14920)
3. ZW10 (Centromere/kinetochore protein zw10 homolog, UniProt O43264)
4. HIP1R (Huntingtin-interacting protein 1-related protein, UniProt O75146)
5. SCGN (Secretagogin, UniProt O76038)
6. LTN1 (E3 ubiquitin-protein ligase listerin, UniProt O94822)
7. CCNB2 (G2/mitotic-specific cyclin-B2, UniProt O95067)
8. CDS2 (Phosphatidate cytidylyltransferase 2, UniProt O95674)
9. RIGI (Antiviral innate immune response receptor RIG-I, UniProt O95786)
10. UMPS (Uridine 5'-monophosphate synthase, UniProt P11172)
11. NF1 (Neurofibromin, UniProt P21359)
12. COMT (Catechol O-methyltransferase, UniProt P21964)
13. SSTR2 (Somatostatin receptor type 2, UniProt P30874)
14. CD68 (Macrosialin, UniProt P34810)
15. PEX19 (Peroxisomal biogenesis factor 19, UniProt P40855)
16. MTOR (Serine/threonine-protein kinase mTOR, UniProt P42345)
17. PHKA1 (Phosphorylase b kinase regulatory subunit alpha, skeletal muscle isoform, UniProt P46020)
18. KNTC1 (Kinetochore-associated protein 1, UniProt P50748)
19. GEMIN4 (Gem-associated protein 4, UniProt P57678)
20. TMEM258 (Dolichyl-diphosphooligosaccharide--protein glycosyltransferase subunit TMEM258, UniProt P61165)
21. EFNB1 (Ephrin-B1, UniProt P98172)
22. IRF9 (Interferon regulatory factor 9, UniProt Q00978)
23. FHIP1A (FHF complex subunit HOOK-interacting protein 1A, UniProt Q05DH4)
24. VAC14 (Protein VAC14 homolog, UniProt Q08AM6)
25. EIF2B5 (Translation initiation factor eIF2B subunit epsilon, UniProt Q13144)
26. GPR17 (Uracil nucleotide/cysteinyl leukotriene receptor, UniProt Q13304)
27. EIF2B1 (Translation initiation factor eIF2B subunit alpha, UniProt Q14232)
28. KPNB1 (Importin subunit beta-1, UniProt Q14974)
29. KIF14 (Kinesin-like protein KIF14, UniProt Q15058)
30. PPP2R5E (Serine/threonine-protein phosphatase 2A 56 kDa regulatory subunit epsilon isoform, UniProt Q16537)
31. ADCK5 (Uncharacterized aarF domain-containing protein kinase 5, UniProt Q3MIX3)
32. TTI2 (TELO2-interacting protein 2, UniProt Q6NXR4)
33. TBC1D9 (TBC1 domain family member 9, UniProt Q6ZT07)
34. UNC13D (Protein unc-13 homolog D, UniProt Q70J99)
35. HOOK3 (Protein Hook homolog 3, UniProt Q86VS8)
36. COMTD1 (Catechol O-methyltransferase domain-containing protein 1, UniProt Q86VU5)
37. EXOC8 (Exocyst complex component 8, UniProt Q8IYI6)
38. MOSPD2 (Motile sperm domain-containing protein 2, UniProt Q8NHP6)
39. CIP2A (Protein CIP2A, UniProt Q8TCG1)
40. RGP1 (RAB6A-GEF complex partner protein 2, UniProt Q92546)
41. GCN1 (Stalled ribosome sensor GCN1, UniProt Q92616)
42. IGSF8 (Immunoglobulin superfamily member 8, UniProt Q969P0)
43. SNF8 (Vacuolar-sorting protein SNF8, UniProt Q96H20)
44. CDK5RAP3 (CDK5 regulatory subunit-associated protein 3, UniProt Q96JB5)
45. VPS50 (Syndetin, UniProt Q96JG6)
46. IPO9 (Importin-9, UniProt Q96P70)
47. SMG9 (Nonsense-mediated mRNA decay factor SMG9, UniProt Q9H0W8)
48. UNC45A (Protein unc-45 homolog A, UniProt Q9H3U1)
49. DOCK5 (Dedicator of cytokinesis protein 5, UniProt Q9H7D0)
50. EIF2B3 (Translation initiation factor eIF2B subunit gamma, UniProt Q9NR50)
51. FAM114A2 (Protein FAM114A2, UniProt Q9NRY5)
52. UCKL1 (Uridine-cytidine kinase-like 1, UniProt Q9NWZ5)
53. ATXN10 (Ataxin-10, UniProt Q9UBB4)
54. NCDN (Neurochondrin, UniProt Q9UBB6)
55. DDX20 (Probable ATP-dependent RNA helicase DDX20, UniProt Q9UHI6)
56. EIF2B4 (Translation initiation factor eIF2B subunit delta, UniProt Q9UI10)
57. VPS51 (Vacuolar protein sorting-associated protein 51 homolog, UniProt Q9UID3)
58. C3orf18 (Uncharacterized protein C3orf18, UniProt Q9UK00)
59. EXOC7 (Exocyst complex component 7, UniProt Q9UPT5)
60. PLAA (Phospholipase A-2-activating protein, UniProt Q9Y263)
61. TELO2 (Telomere length regulation protein TEL2 homolog, UniProt Q9Y4R8)
62. IKBKG (NF-kappa-B essential modulator, UniProt Q9Y6K9)

Evidence: machine learning method evidence used in automatic assertion (ECO:0008004)